Pathway: Glycosphingolipid biosynthesis - ganglio series - Aspergillus puulaauensis
KEGG pathway apuu00604
Organism: Aspergillus puulaauensis (Eukaryotes > Fungi > Ascomycetes > Eurotiomycetes)
Projected from a reference pathway through KEGG orthologs, so not all of it need apply to this organism.
Class: Metabolism > Glycan biosynthesis and metabolism

Reactions
  GM2 => GM3. GM2 + H2O <=> GM3 + N-Acetyl-D-galactosamine (R06004, EC 3.2.1.52). Catalysed by hexosaminidase: HEX1 (APUU_21712S), APUU_31735A.
